Pathway: Valine, leucine and isoleucine degradation - Paenibacillus chitinolyticus
KEGG pathway pchi00280
Organism: Paenibacillus chitinolyticus (Prokaryotes > Bacteria > Bacilli > Paenibacillus)
Genes are placed on KEGG's reference pathway by orthology. The organism may not use every step.
Class: Metabolism > Amino acid metabolism

Reactions:
  L-Leucine <=> 4-Methyl-2-oxopentanoate. L-Leucine + 2-Oxoglutarate <=> 4-Methyl-2-oxopentanoate + L-Glutamate (R01090, EC 2.6.1.42). Catalysed by branched-chain amino acid aminotransferase: ilvE (PC41400_24315).
  4-Methyl-2-oxopentanoate + Thiamin diphosphate => 3-Methyl-1-hydroxybutyl-ThPP. 4-Methyl-2-oxopentanoate + Thiamin diphosphate <=> 3-Methyl-1-hydroxybutyl-ThPP + CO2 (R07601, EC 1.2.4.4). Catalysed by 2-oxoisovalerate dehydrogenase E1 component subunit alpha: PC41400_11370; 2-oxoisovalerate dehydrogenase E1 component subunit beta: PC41400_11375.
  3-Methyl-1-hydroxybutyl-ThPP + Enzyme N6-(lipoyl)lysine <=> [Dihydrolipoyllysine-residue (2-methylpropanoyl)transferase] S-(3-methylbutanoyl)dihydrolipoyllysine + Thiamin diphosphate (R07602, EC 1.2.4.4). Catalysed by 2-oxoisovalerate dehydrogenase E1 component subunit alpha: PC41400_11370; 2-oxoisovalerate dehydrogenase E1 component subunit beta: PC41400_11375.
  [Dihydrolipoyllysine-residue (2-methylpropanoyl)transferase] S-(3-methylbutanoyl)dihydrolipoyllysine => 3-Methylbutanoyl-CoA + Enzyme N6-(dihydrolipoyl)lysine. 3-Methylbutanoyl-CoA + Enzyme N6-(dihydrolipoyl)lysine <=> CoA + [Dihydrolipoyllysine-residue (2-methylpropanoyl)transferase] S-(3-methylbutanoyl)dihydrolipoyllysine (R04097, EC 2.3.1.168). Catalysed by 2-oxoisovalerate dehydrogenase E2 component (dihydrolipoyl transacylase): PC41400_11380, PC41400_16205.
  Enzyme N6-(dihydrolipoyl)lysine => Enzyme N6-(lipoyl)lysine. Enzyme N6-(dihydrolipoyl)lysine + NAD+ <=> Enzyme N6-(lipoyl)lysine + NADH + H+ (R07618, EC 1.8.1.4). Catalysed by dihydrolipoyl dehydrogenase: lpdA (PC41400_11365), lpdA (PC41400_17940), lpdA (PC41400_24000).
  3-Methyl-2-oxobutanoic acid + Thiamin diphosphate => 2-Methyl-1-hydroxypropyl-ThPP. 3-Methyl-2-oxobutanoic acid + Thiamin diphosphate <=> 2-Methyl-1-hydroxypropyl-ThPP + CO2 (R07599, EC 1.2.4.4). Catalysed by 2-oxoisovalerate dehydrogenase E1 component subunit alpha: PC41400_11370; 2-oxoisovalerate dehydrogenase E1 component subunit beta: PC41400_11375.
  2-Methyl-1-hydroxypropyl-ThPP + Enzyme N6-(lipoyl)lysine <=> [Dihydrolipoyllysine-residue (2-methylpropanoyl)transferase] S-(2-methylpropanoyl)dihydrolipoyllysine + Thiamin diphosphate (R07600, EC 1.2.4.4). Catalysed by 2-oxoisovalerate dehydrogenase E1 component subunit alpha: PC41400_11370; 2-oxoisovalerate dehydrogenase E1 component subunit beta: PC41400_11375.
  (S)-3-Methyl-2-oxopentanoic acid + Thiamin diphosphate => 2-Methyl-1-hydroxybutyl-ThPP. (S)-3-Methyl-2-oxopentanoic acid + Thiamin diphosphate <=> 2-Methyl-1-hydroxybutyl-ThPP + CO2 (R07603, EC 1.2.4.4). Catalysed by 2-oxoisovalerate dehydrogenase E1 component subunit alpha: PC41400_11370; 2-oxoisovalerate dehydrogenase E1 component subunit beta: PC41400_11375.
  Enzyme N6-(lipoyl)lysine + 2-Methyl-1-hydroxybutyl-ThPP => [Dihydrolipoyllysine-residue (2-methylpropanoyl)transferase] S-(2-methylbutanoyl)dihydrolipoyllysine + Thiamin diphosphate. 2-Methyl-1-hydroxybutyl-ThPP + Enzyme N6-(lipoyl)lysine <=> [Dihydrolipoyllysine-residue (2-methylpropanoyl)transferase] S-(2-methylbutanoyl)dihydrolipoyllysine + Thiamin diphosphate (R07604, EC 1.2.4.4). Catalysed by 2-oxoisovalerate dehydrogenase E1 component subunit alpha: PC41400_11370; 2-oxoisovalerate dehydrogenase E1 component subunit beta: PC41400_11375.
  [Dihydrolipoyllysine-residue (2-methylpropanoyl)transferase] S-(2-methylbutanoyl)dihydrolipoyllysine => (S)-2-Methylbutanoyl-CoA + Enzyme N6-(dihydrolipoyl)lysine. (S)-2-Methylbutanoyl-CoA + Enzyme N6-(dihydrolipoyl)lysine <=> CoA + [Dihydrolipoyllysine-residue (2-methylpropanoyl)transferase] S-(2-methylbutanoyl)dihydrolipoyllysine (R03174, EC 2.3.1.168). Catalysed by 2-oxoisovalerate dehydrogenase E2 component (dihydrolipoyl transacylase): PC41400_11380, PC41400_16205.
  2-Methylacetoacetyl-CoA => Propanoyl-CoA + Acetyl-CoA. Propanoyl-CoA + Acetyl-CoA <=> CoA + 2-Methylacetoacetyl-CoA (R00927, EC 2.3.1.16). Catalysed by acetyl-CoA acyltransferase: PC41400_20875.
  Acetyl-CoA <=> Acetoacetyl-CoA. 2 Acetyl-CoA <=> CoA + Acetoacetyl-CoA (R00238, EC 2.3.1.16, 2.3.1.9). Catalysed by acetyl-CoA C-acetyltransferase: PC41400_26940; acetyl-CoA acyltransferase: PC41400_20875.
  [Dihydrolipoyllysine-residue (2-methylpropanoyl)transferase] S-(2-methylpropanoyl)dihydrolipoyllysine => 2-Methylpropanoyl-CoA + Enzyme N6-(dihydrolipoyl)lysine. 2-Methylpropanoyl-CoA + Enzyme N6-(dihydrolipoyl)lysine <=> CoA + [Dihydrolipoyllysine-residue (2-methylpropanoyl)transferase] S-(2-methylpropanoyl)dihydrolipoyllysine (R02662, EC 2.3.1.168). Catalysed by 2-oxoisovalerate dehydrogenase E2 component (dihydrolipoyl transacylase): PC41400_11380, PC41400_16205.
  (S)-Methylmalonate semialdehyde => Methylmalonate. (S)-Methylmalonate semialdehyde + NAD+ + H2O <=> Methylmalonate + NADH + H+ (R03869, EC 1.2.1.3). Catalysed by aldehyde dehydrogenase (NAD+): PC41400_12520, PC41400_24350.
  L-Valine <=> 3-Methyl-2-oxobutanoic acid. L-Valine + 2-Oxoglutarate <=> 3-Methyl-2-oxobutanoic acid + L-Glutamate (R01214, EC 2.6.1.42). Catalysed by branched-chain amino acid aminotransferase: ilvE.
  2-Methyl-3-oxopropanoate => Propanoyl-CoA. 2-Methyl-3-oxopropanoate + CoA + NAD+ <=> Propanoyl-CoA + CO2 + NADH + H+ (R00922, EC 1.2.1.27). Catalysed by malonate-semialdehyde dehydrogenase (acetylating) / methylmalonate-semialdehyde dehydrogenase: mmsA (PC41400_07775).
  L-Isoleucine <=> (S)-3-Methyl-2-oxopentanoic acid. L-Isoleucine + 2-Oxoglutarate <=> (S)-3-Methyl-2-oxopentanoic acid + L-Glutamate (R02199, EC 2.6.1.42). Catalysed by branched-chain amino acid aminotransferase: ilvE.
  L-3-Aminoisobutanoate <=> (S)-Methylmalonate semialdehyde. L-3-Aminoisobutanoate + 2-Oxoglutarate <=> (S)-Methylmalonate semialdehyde + L-Glutamate (R04188, EC 2.6.1.22). Catalysed by 4-aminobutyrate aminotransferase / (S)-3-amino-2-methylpropionate transaminase / 5-aminovalerate transaminase: PC41400_16235.

Other genes on the map:
  PC41400_26950: CoA transferase subunit
  PC41400_26945: CoA transferase subunit
